MapMan bin: Amino acid metabolism > amino acid degradation > gamma-aminobutyrate (GABA)
Species: Solanum lycopersicum
Database: MapMan bin assignment (MapMan store resource 539)
Identifier: 4.6.2
Parent bin: Amino acid metabolism > amino acid degradation
Child terms with annotated genes: Amino acid metabolism > amino acid degradation > gamma-aminobutyrate (GABA) > gamma-aminobutyric acid pyruvate transaminase (4); Amino acid metabolism > amino acid degradation > gamma-aminobutyrate (GABA) > succinate formation (1); Amino acid metabolism > amino acid degradation > gamma-aminobutyrate (GABA) > gamma-hydroxybutyrate formation (2)

Amino acid metabolism > amino acid degradation > gamma-aminobutyrate (GABA) > gamma-aminobutyric acid pyruvate transaminase (4):
GABA-TP3, LOC101258391, GABA-TP1, GABA-TP2

Amino acid metabolism > amino acid degradation > gamma-aminobutyrate (GABA) > succinate formation (1):
- SSADH (succinic semialdehyde dehydrogenase)

Amino acid metabolism > amino acid degradation > gamma-aminobutyrate (GABA) > gamma-hydroxybutyrate formation (2):
- SSR1 (succinic semialdehyde reductase isofom1)
- Solyc03g121720
